Motor proteins - Monosiga brevicollis
KEGG pathway mbr04814
Organism: Monosiga brevicollis (Eukaryotes > Protists > other Opisthokonta > Choanoflagellates)
Genes are placed on KEGG's reference pathway by orthology. The organism may not use every step.
Class: Cellular Processes > Cell motility

Genes:
- MONBRDRAFT_12266: hypothetical protein [K10413]
- MONBRDRAFT_11532: hypothetical protein [K10413]
- MONBRDRAFT_26740: hypothetical protein [K10414]
- MONBRDRAFT_15003: hypothetical protein [K10415]
- MONBRDRAFT_31584: hypothetical protein [K10416]
- MONBRDRAFT_35100: hypothetical protein [K10418]
- MONBRDRAFT_31547: hypothetical protein [K10419]
- MONBRDRAFT_19126: hypothetical protein [K10420]
- MONBRDRAFT_15298: hypothetical protein [K10408]
- MONBRDRAFT_39136: hypothetical protein [K10408]
- MONBRDRAFT_20211: hypothetical protein [K10408]
- MONBRDRAFT_39292: hypothetical protein [K10408]
- MONBRDRAFT_36422: hypothetical protein [K10408]
- MONBRDRAFT_38754: hypothetical protein [K10408]
- MONBRDRAFT_39235: hypothetical protein [K10408]
- ODA-DHCb (MONBRDRAFT_8849): outer dynein arm heavy chain beta [K10408]
- MONBRDRAFT_35437: hypothetical protein [K10408]
- MONBRDRAFT_33332: hypothetical protein [K10408]
- MONBRDRAFT_29039: hypothetical protein [K10408]
- MONBRDRAFT_30113: hypothetical protein [K10408]
- MONBRDRAFT_32485: hypothetical protein [K10409]
- MONBRDRAFT_39146: hypothetical protein [K11143]
- MONBRDRAFT_29152: hypothetical protein [K24723]
- MONBRDRAFT_33249: hypothetical protein [K10410]
- MONBRDRAFT_17815: hypothetical protein [K10411]
- MONBRDRAFT_32058: hypothetical protein [K10412]
- MONBRDRAFT_32065: hypothetical protein [K10424]
- MONBRDRAFT_32679: hypothetical protein [K10426]
- MONBRDRAFT_31886: hypothetical protein [K10428]
- MONBRDRAFT_35236: hypothetical protein [K16575]
- MONBRDRAFT_32113: hypothetical protein [K10364]
- MONBRDRAFT_33636: hypothetical protein [K10365]
- TUA (MONBRDRAFT_17634): alpha tubulin [K07374]
- TUB_2 (MONBRDRAFT_44314): beta tubulin [K07375]
- TUB_1 (MONBRDRAFT_44315): beta tubulin [K07375]
- MONBRDRAFT_21602: hypothetical protein [K10389]
- MONBRDRAFT_33187: hypothetical protein [K10390]
- MONBRDRAFT_29416: hypothetical protein [K10391]
- MONBRDRAFT_32673: hypothetical protein [K10407]
- MONBRDRAFT_16629: hypothetical protein [K10394]
- MONBRDRAFT_25905: hypothetical protein [K10394]
- MONBRDRAFT_38064: hypothetical protein [K10394]
- MONBRDRAFT_17662: hypothetical protein [K20196]
- MONBRDRAFT_22625: hypothetical protein [K25388]
- MONBRDRAFT_23354: hypothetical protein [K20198]
- MONBRDRAFT_31438: hypothetical protein [K20198]
- MONBRDRAFT_13875: hypothetical protein [K10392]
- MONBRDRAFT_37459: hypothetical protein [K10392]
- MONBRDRAFT_34078: hypothetical protein [K17915]
- MONBRDRAFT_15109: hypothetical protein [K17916]
- MONBRDRAFT_24755: hypothetical protein [K10402]
- MONBRDRAFT_34081: hypothetical protein [K11498]
- MONBRDRAFT_26175: hypothetical protein [K10397]
- MONBRDRAFT_21609: hypothetical protein [K10399]
- MONBRDRAFT_14564: hypothetical protein [K10400]
- MONBRDRAFT_10310: hypothetical protein [K10393]
- MONBRDRAFT_14231: hypothetical protein [K10405; EC 5.6.1.4]
- MONBRDRAFT_34521: hypothetical protein [K10405; EC 5.6.1.4]
- MONBRDRAFT_14574: hypothetical protein [K10406]
- MONBRDRAFT_8985: hypothetical protein [K10406]
- MONBRDRAFT_13077: hypothetical protein [K10406]
- MONBRDRAFT_31331: hypothetical protein [K10356]
- MONBRDRAFT_29200: hypothetical protein [K10356]
- MONBRDRAFT_16848: hypothetical protein [K10356]
- MONBRDRAFT_33469: hypothetical protein [K10356]
- MONBRDRAFT_18623: hypothetical protein [K10356]
- MONBRDRAFT_15767: hypothetical protein [K08834; EC 2.7.11.1]
- MONBRDRAFT_32551: hypothetical protein [K08834; EC 2.7.11.1]
- MONBRDRAFT_9618: hypothetical protein [K08834; EC 2.7.11.1]
- MONBRDRAFT_25921: hypothetical protein [K08834; EC 2.7.11.1]
- MONBRDRAFT_34664: hypothetical protein [K08834; EC 2.7.11.1]
- MONBRDRAFT_17957: hypothetical protein [K10357]
- MONBRDRAFT_19467: hypothetical protein [K10358]
- MONBRDRAFT_37062: hypothetical protein [K10359]
- MONBRDRAFT_39222: hypothetical protein [K12751]
- MONBRDRAFT_14254: hypothetical protein [K12757]
- MONBRDRAFT_37852: hypothetical protein [K05692]
- MONBRDRAFT_38312: hypothetical protein [K10373]
